Stenotrophomonas rhizophila SJ-3
================================

Carbohydrate-active enzymes of this genome, by CAZy family (locus or protein name [GenBank protein]).
Taxonomy ID: 216778
Lineage: cellular organisms; Bacteria; Pseudomonadati; Pseudomonadota; Gammaproteobacteria; Lysobacterales; Lysobacteraceae; Stenotrophomonas
Glycoside Hydrolases (GH) in 51 proteins; GlycosylTransferases (GT) in 36 proteins; Polysaccharide Lyases (PL) in 2 proteins; Carbohydrate Esterases (CE) in 6 proteins; Carbohydrate-Binding Modules (CBM) in 14 proteins

GH2 (1): ACN0NO_08805 [XPQ76308.1]
GH3 (6): ACN0NO_17245 [XPQ74348.1]; ACN0NO_10010 [XPQ72983.1]; ACN0NO_09985 [XPQ72978.1]; ACN0NO_11015 [XPQ73173.1]; ACN0NO_13815 (NagZ) [XPQ73689.1]; ACN0NO_02100 (BglX) [XPQ75067.1]
GH5 (1): ACN0NO_09890 [XPQ72962.1]
GH13 (3): ACN0NO_05400 [XPQ75675.1]; ACN0NO_10490 (TreY) [XPQ73075.1]; ACN0NO_05375 [XPQ75670.1]
GH15 (1): ACN0NO_14710 [XPQ73860.1]
GH18 (1): ACN0NO_12870 [XPQ73512.1]
GH20 (1): ACN0NO_16015 [XPQ74109.1]
GH23 (4): ACN0NO_02470 [XPQ75140.1]; ACN0NO_15965 [XPQ74100.1]; ACN0NO_06970 [XPQ75967.1]; ACN0NO_13490 [XPQ73627.1]
GH23+CBM50 (2): ACN0NO_13150 [XPQ73564.1]; ACN0NO_04455 [XPQ75502.1]
GH31+CBM32+CBM51 (1): ACN0NO_17875 [XPQ74467.1]
GH37 (1): ACN0NO_05905 (TreA) [XPQ75774.1]
GH43 (3): ACN0NO_15805 [XPQ74070.1]; ACN0NO_09875 [XPQ72959.1]; ACN0NO_09975 [XPQ76576.1]
GH43+CBM91 (2): ACN0NO_00275 [XPQ76641.1]; ACN0NO_09990 [XPQ72979.1]
GH67 (1): ACN0NO_10000 [XPQ72981.1]
GH73 (1): ACN0NO_09340 (FlgJ) [XPQ76410.1]
GH77 (1): ACN0NO_10495 [XPQ73076.1]
GH92 (4): ACN0NO_10570 [XPQ73089.1]; ACN0NO_08780 [XPQ76303.1]; ACN0NO_15590 [XPQ74029.1]; ACN0NO_11610 [XPQ73281.1]
GH93 (1): ACN0NO_09935 [XPQ72970.1]
GH97 (1): ACN0NO_05385 [XPQ75672.1]
GH102 (1): ACN0NO_00740 [XPQ74815.1]
GH103 (2): ACN0NO_16120 (MltB) [XPQ74130.1]; ACN0NO_18790 [XPQ74635.1]
GH104 (1): ACN0NO_07945 [XPQ76143.1]
GH109 (1): ACN0NO_17865 [XPQ74465.1]
GH144 (1): ACN0NO_12150 [XPQ73383.1]
GH186 (1): ACN0NO_00365 [XPQ76644.1]
GHnc (2): ACN0NO_11415 [XPQ73244.1]; ACN0NO_17805 [XPQ74454.1]
GT1 (1): ACN0NO_18480 [XPQ74584.1]
GT2 (12): ACN0NO_02855 [XPQ75214.1]; ACN0NO_14405 [XPQ73801.1]; ACN0NO_18335 [XPQ74557.1]; ACN0NO_18520 [XPQ74592.1]; ACN0NO_02835 [XPQ75210.1]; ACN0NO_16745 [XPQ74251.1]; ACN0NO_02980 [XPQ75239.1]; ACN0NO_14225 [XPQ73766.1]; ACN0NO_16585 [XPQ74221.1]; ACN0NO_03200 [XPQ75279.1]; ACN0NO_12330 (PgaC) [XPQ73413.1]; ACN0NO_16520 (MdoH) [XPQ74208.1]
GT4 (5): ACN0NO_13035 [XPQ73541.1]; ACN0NO_15580 [XPQ74027.1]; ACN0NO_02870 (fragment) [XPQ75217.1]; ACN0NO_04320 [XPQ75486.1]; ACN0NO_16750 [XPQ74252.1]
GT5 (1): ACN0NO_10510 (GlgA) [XPQ73078.1]
GT9 (1): ACN0NO_04495 [XPQ75509.1]
GT19 (1): ACN0NO_06430 (LpxB) [XPQ75870.1]
GT20 (2): ACN0NO_14615 (GgpS) (fragment) [XPQ76614.1]; ACN0NO_14715 (OtsA) [XPQ73861.1]
GT28 (1): ACN0NO_03370 (MurG) [XPQ75310.1]
GT30 (1): ACN0NO_15565 (WaaA) [XPQ74025.1]
GT41 (1): ACN0NO_03855 [XPQ75402.1]
GT51 (4): ACN0NO_14230 (MtgA) [XPQ73767.1]; ACN0NO_14400 (MrcB) [XPQ73800.1]; ACN0NO_14040 (PbpC) [XPQ73732.1]; ACN0NO_15150 [XPQ73946.1]
GT84+GH189+GH94 (1): ACN0NO_10155 [XPQ73009.1]
GT119 (2): ACN0NO_03365 (FtsW) [XPQ75309.1]; ACN0NO_16125 (RodA) [XPQ74131.1]
GT121 (1): ACN0NO_16755 [XPQ74253.1]
GTnc (2): ACN0NO_02845 [XPQ75212.1]; ACN0NO_03195 [XPQ75278.1]
PL6 (1): ACN0NO_01745 [XPQ76508.1]
PL17 (1): ACN0NO_01740 [XPQ75005.1]
CE4+GH153 (1): ACN0NO_12325 (PgaB) [XPQ76595.1]
CE9 (2): ACN0NO_15985 (NagA) [XPQ74104.1]; ACN0NO_17900 (NagA) [XPQ74472.1]
CE11 (1): ACN0NO_03400 (LpxC) [XPQ75316.1]
CE12 (1): ACN0NO_00295 [XPQ74732.1]
CE20 (1): ACN0NO_09995 [XPQ72980.1]
CBM12+GH18 (1): ACN0NO_03120 [XPQ75264.1]
CBM32 (2): ACN0NO_08535 [XPQ76258.1]; ACN0NO_12130 [XPQ73380.1]
CBM48+GH13 (2): ACN0NO_10480 (GlgX) [XPQ73073.1]; ACN0NO_10500 (TreZ) [XPQ73077.1]
CBM50 (3): ACN0NO_16780 [XPQ74258.1]; ACN0NO_07355 [XPQ76035.1]; ACN0NO_17320 [XPQ74363.1]